Organism: Sphingobium psychrophilum. Proteins placed by automatic annotation (unreviewed entries).

Sub-pathway: protein N(6)-(lipoyl)lysine from octanoyl-[acyl-carrier-protein]
Step 1 of 2: lipoyl(octanoyl) transferase (EC 2.3.1.181). Genes: lipB (HHL08_01280, A0A7X9WRY0)
  octanoyl-[ACP] + L-lysyl-[protein] = N(6)-octanoyl-L-lysyl-[protein] + holo-[ACP] + H(+) [RHEA:17665]
Step 2 of 2: lipoyl synthase (EC 2.8.1.8). Genes: lipA (HHL08_13910, A0A7X9WWK4)
  [[Fe-S] cluster scaffold protein carrying a second [4Fe-4S](2+) cluster] + N(6)-octanoyl-L-lysyl-[protein] + 2 oxidized [2Fe-2S]-[ferredoxin] + 2 S-adenosyl-L-methionine + 4 H(+) = [[Fe-S] cluster scaffold protein] + N(6)-[(R)-dihydrolipoyl]-L-lysyl-[protein] + 4 Fe(3+) + 2 hydrogen sulfide + 2 5'-deoxyadenosine + 2 L-methionine + 2 reduced [2Fe-2S]-[ferredoxin] [RHEA:16585]

Pathway: protein lipoylation via endogenous pathway (protein modification) in Sphingobium psychrophilum.
